DNA replication - Desulfovibrio ferrophilus
KEGG pathway dfl03030
Organism: Desulfovibrio ferrophilus (Prokaryotes > Bacteria > Thermodesulfobacteriota > Desulfovibrio)
Projected from a reference pathway through KEGG orthologs, so not all of it need apply to this organism.
Class: Genetic Information Processing > Replication and repair

[Genes]
* DFE_2988: exonuclease, DNA polymerase III, epsilon subunit family [K02342; EC 2.7.7.7]
* DFE_2185: subunit alpha [K02337; EC 2.7.7.7]
* DFE_1168: DNA polymerase III subunits gamma and tau [K02343; EC 2.7.7.7]
* DFE_2997: putative DNA polymerase III, delta prime subunit [K02341; EC 2.7.7.7]
* DFE_2231: DNA polymerase III delta [K02340; EC 2.7.7.7]
* DFE_2714: DNA polymerase III subunit beta [K02338; EC 2.7.7.7]
* dnaB (DFE_1223): replicative DNA helicase [K02314; EC 5.6.2.3]
* DFE_1058: DNA primase [K02316; EC 2.7.7.101]
* DFE_1371: single-strand binding protein [K03111]
* DFE_A0032: single-stranded DNA-binding protein [K03111]
* rnhA (DFE_2166): ribonuclease H [K03469; EC 3.1.26.4]
* DFE_2135: ribonuclease H [K03470; EC 3.1.26.4]
* ligA (DFE_0790): DNA ligase [K01972; EC 6.5.1.2]
